TCA cycle in Clostridium tetani E88 Massachusetts

Genome GCF_000007625.1 (Clostridia); 4 of 16 orthologous groups present.

- SdhA, Succinate dehydrogenase, flavoprotein subunit (COG1053; EC 1.3.5.1): CTC_RS04040 (WP_011099073.1, 584 aa), CTC_RS07740 (WP_052040346.1, 597 aa), CTC_RS07890 (WP_011099733.1, 485 aa), CTC_RS09500 (WP_011100025.1, 588 aa)
- TtdA, Fumarate hydratase class I, N-terminal domain (COG1951; EC 4.2.1.2): CTC_RS13155 (WP_035111762.1, 280 aa)
- FumA, Fumarate hydratase class I, C-terminal domain (COG1838; EC 4.2.1.2): CTC_RS13150 (WP_011100681.1, 185 aa)
- Mdh, Malate dehydrogenase (COG0039; EC 1.1.1.37): CTC_RS10255 (WP_035109151.1, 316 aa)
Not found in this genome: GltA (COG0372), AcnA (COG1048), AcnB (COG1049), Icd (COG0538), IcdM (COG2838), LeuB (COG0473), SucA (COG0567), SucD (COG0074), SucC (COG0045), SdhB/FrdB (COG0479), FumC (COG0114), AllD (COG2055)
